Pathway: Valine, leucine and isoleucine biosynthesis - Corynebacterium mustelae
KEGG pathway cmv00290
Organism: Corynebacterium mustelae (Prokaryotes > Bacteria > Actinomycetota > Corynebacterium)
Projected from a reference pathway through KEGG orthologs, so not all of it need apply to this organism.
Class: Metabolism > Amino acid metabolism

Valine/isoleucine biosynthesis, pyruvate => valine / 2-oxobutanoate => isoleucine (module M00019, complete in this genome):
1. Pyruvate => (S)-2-Acetolactate. (S)-2-Acetolactate + CO2 <=> 2 Pyruvate (R00226, EC 2.2.1.6). Catalysed by acetolactate synthase I/II/III large subunit: ilvB (CMUST_06990); acetolactate synthase I/III small subunit: ilvH (CMUST_06995).
2. (S)-2-Acetolactate <=> 3-Hydroxy-3-methyl-2-oxobutanoic acid (R05071, EC 1.1.1.86). Catalysed by ketol-acid reductoisomerase: ilvC (CMUST_07000).
3. 3-Hydroxy-3-methyl-2-oxobutanoic acid <=> (R)-2,3-Dihydroxy-3-methylbutanoate. (R)-2,3-Dihydroxy-3-methylbutanoate + NADP+ <=> 3-Hydroxy-3-methyl-2-oxobutanoic acid + NADPH + H+ (R04440, EC 1.1.1.86). Catalysed by ketol-acid reductoisomerase: ilvC.
- Alternative to steps 2-3: (S)-2-Acetolactate => (R)-2,3-Dihydroxy-3-methylbutanoate. (R)-2,3-Dihydroxy-3-methylbutanoate + NADP+ <=> (S)-2-Acetolactate + NADPH + H+ (R04439, EC 1.1.1.86). Catalysed by ketol-acid reductoisomerase: ilvC.
4. (R)-2,3-Dihydroxy-3-methylbutanoate => 3-Methyl-2-oxobutanoic acid. (R)-2,3-Dihydroxy-3-methylbutanoate <=> 3-Methyl-2-oxobutanoic acid + H2O (R04441, EC 4.2.1.9). Catalysed by dihydroxy-acid dehydratase: ilvD (CMUST_06975).
5. 3-Methyl-2-oxobutanoic acid => L-Valine. L-Valine + 2-Oxoglutarate <=> 3-Methyl-2-oxobutanoic acid + L-Glutamate (R01214, EC 2.6.1.42). Catalysed by branched-chain amino acid aminotransferase: ilvE (CMUST_11060).
6. New starting compound: 2-Oxobutanoate => (S)-2-Aceto-2-hydroxybutanoate. Pyruvate + 2-Oxobutanoate <=> (S)-2-Aceto-2-hydroxybutanoate + CO2 (R08648, EC 2.2.1.6). Catalysed by acetolactate synthase I/II/III large subunit: ilvB; acetolactate synthase I/III small subunit: ilvH.
7. (S)-2-Aceto-2-hydroxybutanoate <=> (R)-3-Hydroxy-3-methyl-2-oxopentanoate (R05069, EC 1.1.1.86). Catalysed by ketol-acid reductoisomerase: ilvC.
8. (R)-3-Hydroxy-3-methyl-2-oxopentanoate <=> (R)-2,3-Dihydroxy-3-methylpentanoate. (R)-2,3-Dihydroxy-3-methylpentanoate + NADP+ <=> (R)-3-Hydroxy-3-methyl-2-oxopentanoate + NADPH + H+ (R05068, EC 1.1.1.86). Catalysed by ketol-acid reductoisomerase: ilvC.
9. (R)-2,3-Dihydroxy-3-methylpentanoate => (S)-3-Methyl-2-oxopentanoic acid. (R)-2,3-Dihydroxy-3-methylpentanoate <=> (S)-3-Methyl-2-oxopentanoic acid + H2O (R05070, EC 4.2.1.9). Catalysed by dihydroxy-acid dehydratase: ilvD.
10. (S)-3-Methyl-2-oxopentanoic acid => L-Isoleucine. L-Isoleucine + 2-Oxoglutarate <=> (S)-3-Methyl-2-oxopentanoic acid + L-Glutamate (R02199, EC 2.6.1.42). Catalysed by branched-chain amino acid aminotransferase: ilvE.

Leucine biosynthesis, 2-oxoisovalerate => 2-oxoisocaproate (module M00432, complete in this genome):
1. 3-Methyl-2-oxobutanoic acid + Acetyl-CoA => alpha-Isopropylmalate. alpha-Isopropylmalate + CoA <=> Acetyl-CoA + 3-Methyl-2-oxobutanoic acid + H2O (R01213, EC 2.3.3.13). Catalysed by 2-isopropylmalate synthase: leuA (CMUST_00905).
2. alpha-Isopropylmalate <=> (2R,3S)-3-Isopropylmalate. alpha-Isopropylmalate <=> 2-Isopropylmaleate + H2O (R03968, EC 4.2.1.33). Catalysed by 3-isopropylmalate/(R)-2-methylmalate dehydratase large subunit: leuC (CMUST_07190); 3-isopropylmalate/(R)-2-methylmalate dehydratase small subunit: leuD (CMUST_07195). Then: (2R,3S)-3-Isopropylmalate <=> 2-Isopropylmaleate + H2O (R04001, EC 4.2.1.33). Catalysed by 3-isopropylmalate/(R)-2-methylmalate dehydratase large subunit: leuC; 3-isopropylmalate/(R)-2-methylmalate dehydratase small subunit: leuD.
3. (2R,3S)-3-Isopropylmalate => 4-Methyl-2-oxopentanoate. (2R,3S)-3-Isopropylmalate + NAD+ <=> (2S)-2-Isopropyl-3-oxosuccinate + NADH + H+ (R04426, EC 1.1.1.85). Catalysed by 3-isopropylmalate dehydrogenase: leuB (CMUST_07050). Then: 4-Methyl-2-oxopentanoate + CO2 <=> (2S)-2-Isopropyl-3-oxosuccinate (R01652). Non-enzymatic.

Isoleucine biosynthesis, pyruvate => 2-oxobutanoate (module M00535, partly present):
1. Pyruvate => (R)-2-Methylmalate. Reaction R07399. No gene is listed for this step.
2. (R)-2-Methylmalate => 2-Methylmaleate. (R)-2-Methylmalate <=> 2-Methylmaleate + H2O (R03896, EC 4.2.1.35). Catalysed by 3-isopropylmalate/(R)-2-methylmalate dehydratase large subunit: leuC; 3-isopropylmalate/(R)-2-methylmalate dehydratase small subunit: leuD.
3. 2-Methylmaleate => D-erythro-3-Methylmalate. 2-Methylmaleate + H2O <=> D-erythro-3-Methylmalate (R03898, EC 4.2.1.35). Catalysed by 3-isopropylmalate/(R)-2-methylmalate dehydratase large subunit: leuC; 3-isopropylmalate/(R)-2-methylmalate dehydratase small subunit: leuD.
4. D-erythro-3-Methylmalate => 2-Oxobutanoate. 2-Oxobutanoate + CO2 + NADH + H+ <=> D-erythro-3-Methylmalate + NAD+ (R00994, EC 1.1.1.85). Catalysed by 3-isopropylmalate dehydrogenase: leuB.

Further reactions:
- L-Threonine => 2-Oxobutanoate. L-Threonine <=> 2-Oxobutanoate + Ammonia (R00996, EC 4.3.1.19). Catalysed by threonine dehydratase: CMUST_11675, ilvA (CMUST_10470).
- 3-Methyl-2-oxobutanoic acid <=> L-Valine. L-Valine + Pyruvate <=> 3-Methyl-2-oxobutanoic acid + L-Alanine (R01215, EC 2.6.1.66). Catalysed by alanine-synthesizing transaminase: aspC (CMUST_13910).
- L-Leucine <=> 4-Methyl-2-oxopentanoate. L-Leucine + 2-Oxoglutarate <=> 4-Methyl-2-oxopentanoate + L-Glutamate (R01090, EC 2.6.1.42). Catalysed by branched-chain amino acid aminotransferase: ilvE.

Compounds on the reference map, across all species:
Pyruvate; Acetyl-CoA; 2-Oxobutanoate; L-Leucine; 3-Methyl-2-oxobutanoic acid; L-Valine; L-Threonine; 4-Methyl-2-oxopentanoate; L-Isoleucine; (S)-3-Methyl-2-oxopentanoic acid; 2-Methylmaleate; alpha-Isopropylmalate; (R)-2-Methylmalate; 2-Isopropylmaleate; 3-Hydroxy-3-methyl-2-oxobutanoic acid; (2S)-2-Isopropyl-3-oxosuccinate; (R)-2,3-Dihydroxy-3-methylbutanoate; (2R,3S)-3-Isopropylmalate; (S)-2-Aceto-2-hydroxybutanoate; (R)-2,3-Dihydroxy-3-methylpentanoate; (S)-2-Acetolactate; D-erythro-3-Methylmalate; (R)-3-Hydroxy-3-methyl-2-oxopentanoate

Modules complete in this genome:
- Valine/isoleucine biosynthesis, pyruvate => valine / 2-oxobutanoate => isoleucine (M00019)
- Isoleucine biosynthesis, threonine => 2-oxobutanoate => isoleucine (M00570)
- Leucine biosynthesis, 2-oxoisovalerate => 2-oxoisocaproate (M00432)

Related pathways:
- Glycine, serine and threonine metabolism; Valine, leucine and isoleucine degradation; Pyruvate metabolism
